MapMan bin: Chromatin organisation > nucleosome remodeling > SWI/SNF chromatin remodeling complexes > core modules
Species: Durio zibethinus
Database: MapMan bin assignment (PLAZA 5.0)
Identifier: 12.4.1.1
Parent bin: Chromatin organisation > nucleosome remodeling > SWI/SNF chromatin remodeling complexes
Child terms with annotated genes: Chromatin organisation > nucleosome remodeling > SWI/SNF chromatin remodeling complexes > core modules > ATPase component SYD/BRM/MINU (6); Chromatin organisation > nucleosome remodeling > SWI/SNF chromatin remodeling complexes > core modules > component SWI3 (9); Chromatin organisation > nucleosome remodeling > SWI/SNF chromatin remodeling complexes > core modules > component SWP73 (3); Chromatin organisation > nucleosome remodeling > SWI/SNF chromatin remodeling complexes > core modules > component ARP7 (2); Chromatin organisation > nucleosome remodeling > SWI/SNF chromatin remodeling complexes > core modules > component BSH (1)

Chromatin organisation > nucleosome remodeling > SWI/SNF chromatin remodeling complexes > core modules > ATPase component SYD/BRM/MINU (6):
- Duzib138G0831
- Duzib151G0282
- Duzib151G0379
- Duzib212G0338
- Duzib212G0880
- Duzib268G0692

Chromatin organisation > nucleosome remodeling > SWI/SNF chromatin remodeling complexes > core modules > component SWI3 (9):
Duzib041G0437, Duzib041G0679, Duzib052G1110, Duzib093G1487, Duzib116G0376, Duzib116G0856, Duzib132G0011, Duzib205G1530, Duzib248G0309

Chromatin organisation > nucleosome remodeling > SWI/SNF chromatin remodeling complexes > core modules > component SWP73 (3):
Duzib068G0105 Duzib147G0093 Duzib264G0227

Chromatin organisation > nucleosome remodeling > SWI/SNF chromatin remodeling complexes > core modules > component ARP7 (2):
Duzib133G0445, Duzib138G0892

Chromatin organisation > nucleosome remodeling > SWI/SNF chromatin remodeling complexes > core modules > component BSH (1):
- Duzib128G0584
